A KEGG organism pathway
Organism: Thiothrix litoralis (Prokaryotes > Bacteria > other Gammaproteobacteria > Thiothrix)
Derived from the reference map by orthology, which does not show that the pathway is active here.

Reaction sequence 1
(1) GTP => Formamidopyrimidine nucleoside triphosphate. GTP + H2O <=> Formamidopyrimidine nucleoside triphosphate (R00428, EC 3.5.4.16). Catalysed by GTP cyclohydrolase IA: folE (J9253_18675); GTP cyclohydrolase IB: J9253_13440.
(2) Formamidopyrimidine nucleoside triphosphate => 2,5-Diaminopyrimidine nucleoside triphosphate. Formamidopyrimidine nucleoside triphosphate + H2O <=> 2,5-Diaminopyrimidine nucleoside triphosphate + Formate (R05046, EC 3.5.4.16). Catalysed by GTP cyclohydrolase IA: folE; GTP cyclohydrolase IB: J9253_13440.
(3) 2,5-Diaminopyrimidine nucleoside triphosphate <=> 2,5-Diamino-6-(5'-triphosphoryl-3',4'-trihydroxy-2'-oxopentyl)-amino-4-oxopyrimidine (R05048, EC 3.5.4.16). Catalysed by GTP cyclohydrolase IA: folE; GTP cyclohydrolase IB: J9253_13440.
(4) 2,5-Diamino-6-(5'-triphosphoryl-3',4'-trihydroxy-2'-oxopentyl)-amino-4-oxopyrimidine => 7,8-Dihydroneopterin 3'-triphosphate. 7,8-Dihydroneopterin 3'-triphosphate + H2O <=> 2,5-Diamino-6-(5'-triphosphoryl-3',4'-trihydroxy-2'-oxopentyl)-amino-4-oxopyrimidine (R04639, EC 3.5.4.16). Catalysed by GTP cyclohydrolase IA: folE; GTP cyclohydrolase IB: J9253_13440.
(5) 7,8-Dihydroneopterin 3'-triphosphate => 6-Carboxy-5,6,7,8-tetrahydropterin. 7,8-Dihydroneopterin 3'-triphosphate + H2O <=> 6-Carboxy-5,6,7,8-tetrahydropterin + Acetaldehyde + Triphosphate (R09959, EC 4.1.2.50). Catalysed by 6-pyruvoyltetrahydropterin/6-carboxytetrahydropterin synthase: J9253_07785.
(6) 6-Carboxy-5,6,7,8-tetrahydropterin => 7-Carboxy-7-carbaguanine. 6-Carboxy-5,6,7,8-tetrahydropterin <=> 7-Carboxy-7-carbaguanine + Ammonia (R10002, EC 4.3.99.3). Catalysed by 7-carboxy-7-deazaguanine synthase: queE (J9253_07790).
(7) 7-Carboxy-7-carbaguanine => 7-Cyano-7-carbaguanine. 2 ATP + Ammonia + 7-Carboxy-7-carbaguanine <=> 2 AMP + 2 Diphosphate + 7-Cyano-7-carbaguanine (R09978, EC 6.3.4.20). Catalysed by 7-cyano-7-deazaguanine synthase: queC (J9253_03760).
(8) 7-Cyano-7-carbaguanine => 7-Aminomethyl-7-carbaguanine. 7-Aminomethyl-7-carbaguanine + 2 NADP+ <=> 7-Cyano-7-carbaguanine + 2 NADPH + 2 H+ (R07605, EC 1.7.1.13). Catalysed by 7-cyano-7-deazaguanine reductase: queF (J9253_09050).

Reaction sequence 2
(1) GTP => (8S)-3',8-Cyclo-7,8-dihydroguanosine 5'-triphosphate. GTP + S-Adenosyl-L-methionine + Reduced acceptor <=> (8S)-3',8-Cyclo-7,8-dihydroguanosine 5'-triphosphate + 5'-Deoxyadenosine + L-Methionine + Acceptor (R09394, EC 4.1.99.22). Catalysed by GTP 3',8-cyclase: moaA (J9253_13605).
(2) (8S)-3',8-Cyclo-7,8-dihydroguanosine 5'-triphosphate => Precursor Z. (8S)-3',8-Cyclo-7,8-dihydroguanosine 5'-triphosphate + H2O <=> Precursor Z + Diphosphate (R11372, EC 4.6.1.17). Catalysed by cyclic pyranopterin monophosphate synthase: moaC (J9253_14860).
(3) Precursor Z => Molybdopterin. Precursor Z + 2 Thiocarboxy-[sulfur-carrier protein] <=> Molybdopterin + 2 Sulfur-carrier protein (R09395, EC 2.8.1.12). Catalysed by molybdopterin synthase catalytic subunit: J9253_14870.
(4) Molybdopterin => Adenylated molybdopterin. ATP + Molybdopterin <=> Diphosphate + Adenylated molybdopterin (R09726, EC 2.7.7.75). Catalysed by molybdopterin adenylyltransferase: mog (J9253_16785).
(5) Adenylated molybdopterin => Molybdoenzyme molybdenum cofactor. Adenylated molybdopterin + Molybdate <=> Molybdoenzyme molybdenum cofactor + AMP + H2O (R09735, EC 2.10.1.1). Catalysed by molybdopterin molybdotransferase: J9253_08625, J9253_13680.

Reaction sequence 3 (genes listed for only part of it)
(1) GTP => Formamidopyrimidine nucleoside triphosphate. Reaction R00428 (folE, J9253_13440), as in step 1 of reaction sequence 1.
(2) Formamidopyrimidine nucleoside triphosphate => 2,5-Diaminopyrimidine nucleoside triphosphate. Reaction R05046 (folE, J9253_13440), as in step 2 of reaction sequence 1.
(3) 2,5-Diaminopyrimidine nucleoside triphosphate => 2,5-Diamino-6-(5'-triphosphoryl-3',4'-trihydroxy-2'-oxopentyl)-amino-4-oxopyrimidine. Reaction R05048 (folE, J9253_13440), as in step 3 of reaction sequence 1.
(4) 2,5-Diamino-6-(5'-triphosphoryl-3',4'-trihydroxy-2'-oxopentyl)-amino-4-oxopyrimidine => 7,8-Dihydroneopterin 3'-triphosphate. Reaction R04639 (folE, J9253_13440), as in step 4 of reaction sequence 1.
(5) 7,8-Dihydroneopterin 3'-triphosphate => Dihydroneopterin phosphate. Reaction R04638. No gene is listed for this step.
(6) Dihydroneopterin phosphate => 7,8-Dihydroneopterin. Reaction R04621. No gene is listed for this step.
(7) 7,8-Dihydroneopterin => 6-(Hydroxymethyl)-7,8-dihydropterin. 7,8-Dihydroneopterin <=> Glycolaldehyde + 6-(Hydroxymethyl)-7,8-dihydropterin (R03504, EC 4.1.2.25). Catalysed by 7,8-dihydroneopterin aldolase/epimerase/oxygenase: folB (J9253_09095).
(8) 6-(Hydroxymethyl)-7,8-dihydropterin => 6-Hydroxymethyl-7,8-dihydropterin diphosphate. ATP + 6-(Hydroxymethyl)-7,8-dihydropterin <=> AMP + 6-Hydroxymethyl-7,8-dihydropterin diphosphate (R03503, EC 2.7.6.3). Catalysed by 2-amino-4-hydroxy-6-hydroxymethyldihydropteridine diphosphokinase: folK (J9253_08700), folK (J9253_09100).
(9) From the product of step 7: 6-(Hydroxymethyl)-7,8-dihydropterin => Dihydropteroate. 6-(Hydroxymethyl)-7,8-dihydropterin + 4-Aminobenzoate <=> Dihydropteroate + H2O (R03066, EC 2.5.1.15). Catalysed by dihydropteroate synthase: folP (J9253_11235).
(10) From the product of step 8: 6-Hydroxymethyl-7,8-dihydropterin diphosphate => Dihydropteroate. 6-Hydroxymethyl-7,8-dihydropterin diphosphate + 4-Aminobenzoate <=> Diphosphate + Dihydropteroate (R03067, EC 2.5.1.15). Catalysed by dihydropteroate synthase: folP.
(11) Dihydropteroate => Dihydrofolate. ATP + Dihydropteroate + L-Glutamate <=> ADP + Orthophosphate + Dihydrofolate (R02237, EC 6.3.2.12, 6.3.2.17). Catalysed by dihydrofolate synthase / folylpolyglutamate synthase: folC (J9253_11525).
(12) Dihydrofolate <=> Tetrahydrofolate. Tetrahydrofolate + NAD+ <=> Dihydrofolate + NADH + H+ (R00936, EC 1.5.1.3). Catalysed by dihydrofolate reductase: folA (J9253_02150). Alternatively: Tetrahydrofolate + NADP+ <=> Dihydrofolate + NADPH + H+ (R00939, EC 1.5.1.3). Catalysed by dihydrofolate reductase: folA.

Further reactions
  GTP => 2,5-Diamino-6-(5-phospho-D-ribosylamino)pyrimidin-4(3H)-one. GTP + 4 H2O <=> Formate + 2,5-Diamino-6-(5-phospho-D-ribosylamino)pyrimidin-4(3H)-one + 2 Orthophosphate (R00425, EC 3.5.4.25). Catalysed by 3,4-dihydroxy 2-butanone 4-phosphate synthase / GTP cyclohydrolase II: ribB (J9253_06570).
  7,8-Dihydroneopterin 3'-triphosphate => 6-Pyruvoyltetrahydropterin. 7,8-Dihydroneopterin 3'-triphosphate <=> 6-Pyruvoyltetrahydropterin + Triphosphate (R04286, EC 4.2.3.12). Catalysed by 6-pyruvoyltetrahydropterin/6-carboxytetrahydropterin synthase: J9253_07785.
  7,8-Dihydroneopterin => 7,8-Dihydroxanthopterin. 7,8-Dihydroneopterin + Oxygen <=> 7,8-Dihydroxanthopterin + Formate + Glycolaldehyde (R11037, EC 1.13.11.81). Catalysed by 7,8-dihydroneopterin aldolase/epimerase/oxygenase: folB.
  7,8-Dihydroneopterin <=> 7,8-Dihydromonapterin (R11073, EC 5.1.99.8). Catalysed by 7,8-dihydroneopterin aldolase/epimerase/oxygenase: folB.
  Dihydrofolate <=> Folate. Dihydrofolate + NAD+ <=> Folate + NADH + H+ (R02235, EC 1.5.1.3). Catalysed by dihydrofolate reductase: folA.
  Folate => Tetrahydrofolate. Tetrahydrofolate + 2 NAD+ <=> Folate + 2 NADH + 2 H+ (R00937, EC 1.5.1.3). Catalysed by dihydrofolate reductase: folA.
  Tetrahydrofolate <=> THF-L-glutamate. ATP + Tetrahydrofolate + L-Glutamate <=> ADP + Orthophosphate + THF-L-glutamate (R00942, EC 6.3.2.17). Catalysed by dihydrofolate synthase / folylpolyglutamate synthase: folC.
  Folate => Tetrahydrofolate. Tetrahydrofolate + 2 NADP+ <=> Folate + 2 NADPH + 2 H+ (R00940, EC 1.5.1.3). Catalysed by dihydrofolate reductase: folA.
  Dihydrofolate <=> Folate. Dihydrofolate + NADP+ <=> Folate + NADPH + H+ (R02236, EC 1.5.1.3). Catalysed by dihydrofolate reductase: folA.
  4a-Hydroxytetrahydrobiopterin => Dihydrobiopterin. 4a-Hydroxytetrahydrobiopterin <=> Dihydrobiopterin + H2O (R04734, EC 4.2.1.96). Catalysed by 4a-hydroxytetrahydrobiopterin dehydratase: J9253_09840.
  7,8-Dihydrobiopterin => Tetrahydrobiopterin. Tetrahydrobiopterin + NADP+ <=> 7,8-Dihydrobiopterin + NADPH + H+ (R11765, EC 1.5.1.3, 1.5.1.33). Catalysed by dihydrofolate reductase: folA; pteridine reductase: J9253_18905.
  4-Amino-4-deoxychorismate => 4-Aminobenzoate. 4-Amino-4-deoxychorismate <=> 4-Aminobenzoate + Pyruvate (R05553, EC 4.1.3.38). Catalysed by 4-amino-4-deoxychorismate lyase: pabC (J9253_05375).
  Biopterin => Tetrahydrobiopterin. Tetrahydrobiopterin + 2 NADP+ <=> Biopterin + 2 NADPH + 2 H+ (R01812, EC 1.5.1.33). Catalysed by pteridine reductase: J9253_18905.
  Biopterin => 7,8-Dihydrobiopterin. 7,8-Dihydrobiopterin + NADP+ <=> Biopterin + NADPH + H+ (R12644, EC 1.5.1.33). Catalysed by pteridine reductase: J9253_18905.
  Chorismate => 4-Amino-4-deoxychorismate. Chorismate + 2 L-Glutamine + H2O <=> 4-Amino-4-deoxychorismate + 2 L-Glutamate + Ammonia (R12939, EC 2.6.1.123). Catalysed by 4-amino-4-deoxychorismate synthase (2-amino-4-deoxychorismate-forming) component I: J9253_05380.
  THF-polyglutamate <=> THF-polyglutamate. ATP + THF-polyglutamate(n) + L-Glutamate <=> ADP + Orthophosphate + THF-polyglutamate(n+1) (R04241, EC 6.3.2.17). Catalysed by dihydrofolate synthase / folylpolyglutamate synthase: folC.

Compounds on the reference map, across all species
GTP; Tetrahydrofolate; 5-Phospho-alpha-D-ribose 1-diphosphate; 4-Hydroxybenzoate; Chorismate; Glycolaldehyde; Dihydrobiopterin; Tetrahydrobiopterin; Dihydrofolate; Folate; 4-Aminobenzoate; Sepiapterin; Dihydropteroate; 5,6,7,8-Tetrahydromethanopterin; 6-(Hydroxymethyl)-7,8-dihydropterin; 2,5-Diamino-6-(5-phospho-D-ribosylamino)pyrimidin-4(3H)-one; Pyrimidodiazepine; 7,8-Dihydrobiopterin; THF-polyglutamate; 6-Pyruvoyltetrahydropterin; 6-Lactoyl-5,6,7,8-tetrahydropterin; 6-Hydroxymethyl-7,8-dihydropterin diphosphate; 7,8-Dihydroneopterin; 7,8-Dihydroneopterin 3'-triphosphate; Formamidopyrimidine nucleoside triphosphate; 2,5-Diaminopyrimidine nucleoside triphosphate; Molybdopterin; Dihydroneopterin phosphate; Neopterin; 7,8-Dihydromethanopterin; 2,5-Diamino-6-(5'-triphosphoryl-3',4'-trihydroxy-2'-oxopentyl)-amino-4-oxopyrimidine; Biopterin; THF-L-glutamate; 4-Amino-4-deoxychorismate; 4a-Hydroxytetrahydrobiopterin; 7-Cyano-7-carbaguanine; 7-Aminomethyl-7-carbaguanine; Molybdoenzyme molybdenum cofactor; Precursor Z; Tetrahydrosarcinapterin; Adenylated molybdopterin; Guanylyl molybdenum cofactor; 6-Carboxy-5,6,7,8-tetrahydropterin; 7-Carboxy-7-carbaguanine; L-threo-Tetrahydrobiopterin; 4-(beta-D-Ribofuranosyl)aniline 5'-phosphate; N-[(7,8-Dihydropterin-6-yl)methyl]-4-(beta-D-ribofuranosyl)aniline 5'-phosphate; 7,8-Dihydroneopterin 2'-phosphate; 7,8-Dihydroneopterin 2',3'-cyclic phosphate; 5,6,7,8-Tetrahydromonapterin; 7,8-Dihydromonapterin; 7,8-Dihydroxanthopterin; 7,8-Dihydromonapterin 3'-triphosphate; 4-(beta-D-Ribofuranosyl)phenol 5'-phosphate; (8S)-3',8-Cyclo-7,8-dihydroguanosine 5'-triphosphate; Cytidylyl molybdenum cofactor; Thio-molybdenum cofactor; 6-(1'-Hydroxy-2'-oxopropyl)-tetrahydropterin

Name of this pathway: Folate biosynthesis - Thiothrix litoralis
KEGG pathway tlo00790
Class: Metabolism > Metabolism of cofactors and vitamins

Modules complete in this genome
  Molybdenum cofactor biosynthesis, GTP => molybdenum cofactor (M00880)
  PreQ1 biosynthesis, GTP => 7-Aminomethyl-7-deazaguanine (M00988)

Related pathways
  Purine metabolism; Benzoate degradation; Phenylalanine, tyrosine and tryptophan biosynthesis; One carbon pool by folate; Methane metabolism
